Organism: Mesonia hippocampi. Proteins placed by automatic annotation (unreviewed entries).

Sub-pathway: CoA from (R)-pantothenate
Step 1 of 5: pantothenate kinase (EC 2.7.1.33). Genes: coaX (GGR32_001673, A0A840EQP1)
  (R)-pantothenate + ATP = (R)-4'-phosphopantothenate + ADP + H(+) [RHEA:16373]
Step 3 of 5: phosphopantothenoylcysteine decarboxylase (EC 4.1.1.36); phosphopantothenate--cysteine ligase (CTP) (EC 6.3.2.5). Genes: coaBC (GGR32_002017, A0A840ERP7)
  N-[(R)-4-phosphopantothenoyl]-L-cysteine + H(+) = (R)-4'-phosphopantetheine + CO2 [RHEA:16793]
  (R)-4'-phosphopantothenate + L-cysteine + CTP = N-[(R)-4-phosphopantothenoyl]-L-cysteine + CMP + diphosphate + H(+) [RHEA:19397]
Step 4 of 5: pantetheine-phosphate adenylyltransferase (EC 2.7.7.3). Genes: coaD (GGR32_002353, A0A840ESP1)
  (R)-4'-phosphopantetheine + ATP + H(+) = 3'-dephospho-CoA + diphosphate [RHEA:19801]
Step 5 of 5: dephospho-CoA kinase (EC 2.7.1.24). Genes: coaE (GGR32_002011, A0A840ERM0)
  3'-dephospho-CoA + ATP = ADP + CoA + H(+) [RHEA:18245]

Pathway: coenzyme A biosynthesis (cofactor biosynthesis) in Mesonia hippocampi.
